Organism: Manihot esculenta
Source: MapMan bin assignment (MapMan store resource 540)

Genes assigned to this bin (3):
- LOC110613700 (mitogen-activated protein kinase 3)
- LOC110615881 (mitogen-activated protein kinase homolog NTF4)
- LOC110624595 (mitogen-activated protein kinase homolog MMK1)

MapMan bin: Multi-process regulation > YDA-MAPK signalling module > MAPK kinase (MPK3/6)
Identifier: 27.14.3
Parent bin: Multi-process regulation > YDA-MAPK signalling module
